Pyruvate fermentation to lactate in Prolemur simus

Class: Fermentation. Proteins placed by automatic annotation (unreviewed entries).

Sub-pathway: (S)-lactate from pyruvate
Step 1 of 1: L-lactate dehydrogenase (EC 1.1.1.27). Genes: ENSPSMG00000006711.1 (A0A8C8Z347), ENSPSMG00000013124.1 (A0A8C8ZKC1), LDHC (A0A8C9ADG7), LDHA (A0A8C9ADK6), ENSPSMG00000021397.1 (A0A8C9AKP1), ENSPSMG00000011464.1 (A0A8C9DKD7), ENSPSMG00000014057.1 (A0A8C9DMI0)
  (S)-lactate + NAD(+) = pyruvate + NADH + H(+) [RHEA:23444]
